One subsystem of EMBL GEMs Plantibacter flavus 251, a genome-scale metabolic model of Plantibacter flavus 251: 14 reactions and 20 genes.
The model file names no subsystems; reactions are grouped by the subsystem or pathway that their identifiers have in BiGG, VMH, KEGG or MetaCyc, so a group may be only a fragment of its pathway.

reaction | equation | compartment | EC | gene rule | PMID
Glucose dehydrogenase (ubiquinone-8 as acceptor) (periplasm) | Ubiquinone-8 [cytosol] + D-Glucose [periplasm] + H2O [periplasm] => Ubiquinol-8 [cytosol] + D-Gluconate [periplasm] + H+ [periplasm] | several | - | WP_079001666.1 | -
L-Lactate dehydrogenase (ubiquinone) | L-Lactate + Ubiquinone-8 => Pyruvate + Ubiquinol-8 | cytosol | 1.1.2.3 | WP_079003581.1 | -
Pyruvate oxidase | H2O + Pyruvate + Ubiquinone-8 => Acetate + CO2 + Ubiquinol-8 | cytosol | - | WP_079003273.1 | -
L-Lactate dehydrogenase (menaquinone) | L-Lactate + Menaquinone 8 => Menaquinol 8 + Pyruvate | cytosol | 1.1.2.3 | WP_079003581.1 | -
NADH dehydrogenase (menaquinone-8 & 0 protons) | H+ + Menaquinone 8 + NADH => Menaquinol 8 + NAD+ | cytosol | - | WP_079002017.1 | -
NADH dehydrogenase (ubiquinone-8 ) | H+ + NADH + Ubiquinone-8 => NAD+ + Ubiquinol-8 | cytosol | - | WP_079002017.1 | -
NADH dehydrogenase (demethylmenaquinone-8 & 0 protons) | 2-Demethylmenaquinone 8 + H+ + NADH => 2-Demethylmenaquinol 8 + NAD+ | cytosol | - | WP_079002017.1 | -
NADPH Quinone Reductase (Ubiquinone-8) | H+ + NADPH + Ubiquinone-8 => NADP+ + Ubiquinol-8 | cytosol | - | WP_079001306.1 or WP_079001370.1 | -
Nitrate reductase (Ubiquinol-8) (periplasm) | 2 H+ [cytosol] + Nitrate [cytosol] + Ubiquinol-8 [cytosol] => H2O [cytosol] + Nitrite [cytosol] + Ubiquinone-8 [cytosol] + 2 H+ [periplasm] | several | - | - | -
Nitrite Reductase (NADH) | 5 H+ + 3 NADH + Nitrite => 2 H2O + 3 NAD+ + Ammonium | cytosol | 1.7.1.4 | WP_079002248.1 and WP_079002253.1 | -
QRr | H+ + NADPH + Ubiquinone => NADP+ + Ubiquinol | cytosol | - | WP_079001041.1 | -
Thioredoxin reductase (NADPH) | H+ + NADPH + Oxidized thioredoxin => NADP+ + Reduced thioredoxin | cytosol | 1.8.1.9 | WP_056006082.1 or WP_071260873.1 or WP_079002210.1 or WP_079003759.1 | -
CYO1a | 2 H+ [cytosol] + 2 Ferricytochrome c [cytosol] + Ubiquinol [cytosol] => 2 H+ [extracellular space] + 2 Ferrocytochrome c C42H53FeN8O6S2 [cytosol] + Ubiquinone [cytosol] | several | - | WP_064296976.1 and WP_064296978.1 and WP_079002553.1 | -
CYO1b | 0.5 O2 + 2 Ferrocytochrome c C42H53FeN8O6S2 => H2O + 2 Ferricytochrome c | cytosol | - | WP_064296981.1 and WP_064296982.1 and WP_079002528.1 and WP_079003936.1 | -

Genes: WP_064296976.1, WP_064296978.1, WP_079002553.1, WP_064296981.1, WP_064296982.1, WP_079002528.1, WP_079003936.1, WP_079001666.1, WP_079003581.1, WP_079002017.1, WP_079001306.1, WP_079001370.1, WP_079002248.1, WP_079002253.1, WP_079003273.1, WP_079001041.1, WP_056006082.1, WP_071260873.1, WP_079002210.1, WP_079003759.1

Subsystem: Oxidative Phosphorylation